MapMan bin: RNA processing > RNA modification > tRNA methylation > TRM8-TRM82 tRNA guanosine-methyltransferase complex > component TRM8
Species: Cardamine hirsuta
Database: MapMan bin assignment (PLAZA 5.0)
Identifier: 16.5.7.3.1
Parent bin: RNA processing > RNA modification > tRNA methylation > TRM8-TRM82 tRNA guanosine-methyltransferase complex

Genes assigned to this bin (1):
- CARHR188610
